Clusters of the STRING functional association network
Organism: Selaginella moellendorffii

7S RNA binding, and Signal recognition particle receptor complex: D8QR53_SELML, D8QS00_SELML, D8QYK3_SELML, D8R0L2_SELML, D8R0M4_SELML, D8R588_SELML, D8R7T4_SELML, D8R9Y8_SELML, SRPRB-1, D8S3R8_SELML, SRPRB-2, D8SQ35_SELML, D8SVD6_SELML, D8T1M0_SELML, D8T2Q1_SELML
Lipoxygenase, domain 3, and NADH:flavin oxidoreductase / NADH oxidase family: LOX11, LOX3, D8RGM8_SELML, D8RXF9_SELML, LOX8, LOX9, CYP74K3, D8S6V0_SELML, D8S6V2_SELML, LOX2, LOX14, LOX1, D8T7B6_SELML
Lipoxygenase, domain 3, and NADH:flavin oxidoreductase / NADH oxidase family: LOX3, D8RXF9_SELML, LOX8, CYP74K3, D8S6V2_SELML, LOX14, LOX1
NADH:flavin oxidoreductase / NADH oxidase family, and AMP-binding enzyme C-terminal domain: D8R5S8_SELML, D8S582_SELML, D8S919_SELML, D8SG02_SELML, D8SSW4_SELML
Signal recognition particle binding, and Signal recognition particle receptor, beta subunit: D8QR53_SELML, D8QS00_SELML, D8QYK3_SELML, D8R0M4_SELML, D8R7T4_SELML, D8R9Y8_SELML, SRPRB-1, SRPRB-2, D8T1M0_SELML, D8T2Q1_SELML
HIT-like domain, and Transcriptional Coactivator p15 (PC4): D8QTW1_SELML, D8QU02_SELML, D8R2K9_SELML, D8R2V2_SELML, D8RBZ2_SELML, D8RF80_SELML, D8RJL8_SELML, D8RJR6_SELML, D8RYM7_SELML, D8S8W6_SELML, D8SDD5_SELML, D8SHC7_SELML, D8SNZ8_SELML, D8SSE1_SELML, D8SYD4_SELML, D8T3E5_SELML
HIT-like domain, and Transcriptional Coactivator p15 (PC4): D8QTW1_SELML, D8QU02_SELML, D8R2K9_SELML, D8R2V2_SELML, D8RF80_SELML, D8RJL8_SELML, D8RYM7_SELML, D8SDD5_SELML, D8SHC7_SELML, D8SSE1_SELML
Transcriptional Coactivator p15 (PC4), and FHIT family: D8R2K9_SELML, D8R2V2_SELML, D8RF80_SELML, D8RYM7_SELML, D8SDD5_SELML
Histidine triad (HIT) protein: D8QTW1_SELML, D8QU02_SELML, D8RJL8_SELML, D8SHC7_SELML, D8SSE1_SELML
SRP68, N-terminal domain superfamily, and Signal recognition particle protein: D8QYK3_SELML, D8R0M4_SELML, D8R9Y8_SELML, D8T1M0_SELML, D8T2Q1_SELML
Mixed, incl. Putative transcription factor GTE, bromodomain, and High mobility group protein HMGB, plant: D8QNW7_SELML, D8R369_SELML, D8RFG5_SELML, D8RNA2_SELML, D8SKG4_SELML
Mixed, incl. Termination of RNA polymerase II transcription, and 5-3 DNA helicase activity: D8QPE9_SELML, D8QPL2_SELML, D8QVG9_SELML, D8QYT2_SELML, D8R4I9_SELML, D8R5Y1_SELML, D8R5Y4_SELML, D8R9U0_SELML, D8RAC4_SELML, D8RAT1_SELML, D8RC42_SELML, D8RGF0_SELML, D8RGW2_SELML, D8RH66_SELML, D8RK60_SELML, D8RKK1_SELML, D8RKZ7_SELML, D8RM88_SELML, D8RS70_SELML, D8RUJ2_SELML, D8S2J4_SELML, D8S9F9_SELML, D8S9G5_SELML, D8SCE3_SELML, D8SCN1_SELML, D8SEL5_SELML, D8SF14_SELML, D8SG52_SELML, D8SK40_SELML, D8SKW3_SELML, D8SL29_SELML, D8SSS2_SELML, D8SVW3_SELML, D8T2Y9_SELML, D8T4H8_SELML, D8T6I8_SELML, D8T7R0_SELML, D8TF20_SELML
Mixed, incl. Termination of RNA polymerase II transcription, and 5-3 DNA helicase activity: D8QVG9_SELML, D8QYT2_SELML, D8R4I9_SELML, D8R5Y1_SELML, D8R5Y4_SELML, D8R9U0_SELML, D8RAC4_SELML, D8RC42_SELML, D8RGF0_SELML, D8RGW2_SELML, D8RK60_SELML, D8RKK1_SELML, D8RS70_SELML, D8S9F9_SELML, D8S9G5_SELML, D8SCE3_SELML, D8SCN1_SELML, D8SEL5_SELML, D8SF14_SELML, D8SG52_SELML, D8SK40_SELML, D8SSS2_SELML, D8SVW3_SELML, D8T2Y9_SELML, D8T4H8_SELML, D8T6I8_SELML, D8T7R0_SELML, D8TF20_SELML
Termination of RNA polymerase II transcription, and 5-3 DNA helicase activity: D8QVG9_SELML, D8QYT2_SELML, D8R4I9_SELML, D8R5Y1_SELML, D8R5Y4_SELML, D8RAC4_SELML, D8RC42_SELML, D8RK60_SELML, D8RS70_SELML, D8S9G5_SELML, D8SF14_SELML, D8SG52_SELML, D8SK40_SELML, D8SVW3_SELML, D8T2Y9_SELML, D8T4H8_SELML, D8TF20_SELML
Termination of RNA polymerase II transcription, and 5-3 DNA helicase activity: D8QYT2_SELML, D8R5Y1_SELML, D8R5Y4_SELML, D8RAC4_SELML, D8RC42_SELML, D8S9G5_SELML, D8SG52_SELML, D8SK40_SELML, D8SVW3_SELML, D8T2Y9_SELML, D8T4H8_SELML
TPR and ankyrin repeat-containing protein 1, and Termination of RNA polymerase II transcription: D8QYT2_SELML, D8R5Y4_SELML, D8RAC4_SELML, D8SG52_SELML, D8SK40_SELML, D8T4H8_SELML
Mixed, incl. ATPase ARIP4-like, and Probable metalloprotease EGY1-like: D8R9U0_SELML, D8RGF0_SELML, D8RGW2_SELML, D8RKK1_SELML, D8S9F9_SELML, D8SCE3_SELML, D8SCN1_SELML, D8SEL5_SELML, D8SSS2_SELML, D8T6I8_SELML, D8T7R0_SELML
Probable metalloprotease EGY1-like, and SETD2/Set2, SET domain: D8S9F9_SELML, D8SCE3_SELML, D8SCN1_SELML, D8SSS2_SELML, D8T7R0_SELML
Dynamin GTPase effector domain, and HECT domain: D8QPL2_SELML, D8RM88_SELML, D8RUJ2_SELML, D8S2J4_SELML, D8SKW3_SELML, D8SL29_SELML
SET (Su(var)3-9, Enhancer-of-zeste, Trithorax) domain: D8QWB8_SELML, D8S7L0_SELML, D8SJZ3_SELML, D8T3Y4_SELML, D8T4N2_SELML
Mixed, incl. Protein JINGUBANG-like, and Positive regulation of unidimensional cell growth: D8QNB3_SELML, D8QQJ8_SELML, D8QQX2_SELML, D8QU90_SELML, D8QUY8_SELML, D8QW58_SELML, D8QWC1_SELML, D8QZS3_SELML, D8R333_SELML, D8R6V8_SELML, D8R811_SELML, D8R9Q6_SELML, D8RAS8_SELML, D8RBU5_SELML, D8RE96_SELML, D8REX6_SELML, D8RFA5_SELML, D8RFG2_SELML, D8RH63_SELML, D8RHA9_SELML, D8RHT5_SELML, D8RHU2_SELML, D8RIG0_SELML, D8RLC3_SELML, D8RLJ0_SELML, D8RN07_SELML, D8RNN5_SELML, D8RPK3_SELML, D8RPV3_SELML, D8RXT5_SELML, D8RZD5_SELML, D8RZR9_SELML, D8S0J6_SELML, D8S1P0_SELML, D8S2R7_SELML, D8SAJ7_SELML, D8SAR0_SELML, D8SB85_SELML, D8SDF8_SELML, D8SE69_SELML, D8SFB3_SELML, D8SG10_SELML, D8SHL0_SELML, D8SLC1_SELML, D8SMA7_SELML, D8SME8_SELML, D8SQ95_SELML, D8SSU5_SELML, D8SUN7_SELML, D8SW07_SELML, D8SXN9_SELML, D8T5V9_SELML, D8T8U6_SELML, D8T982_SELML, D8TB67_SELML, D8TEN9_SELML
Mixed, incl. Protein JINGUBANG-like, and Positive regulation of unidimensional cell growth: D8QNB3_SELML, D8QQJ8_SELML, D8QQX2_SELML, D8QU90_SELML, D8QUY8_SELML, D8QW58_SELML, D8QZS3_SELML, D8R6V8_SELML, D8R811_SELML, D8R9Q6_SELML, D8RAS8_SELML, D8RBU5_SELML, D8RE96_SELML, D8REX6_SELML, D8RFA5_SELML, D8RFG2_SELML, D8RH63_SELML, D8RHA9_SELML, D8RHT5_SELML, D8RHU2_SELML, D8RIG0_SELML, D8RLC3_SELML, D8RLJ0_SELML, D8RN07_SELML, D8RNN5_SELML, D8RPK3_SELML, D8RPV3_SELML, D8RXT5_SELML, D8RZR9_SELML, D8S0J6_SELML, D8S2R7_SELML, D8SAR0_SELML, D8SB85_SELML, D8SDF8_SELML, D8SE69_SELML, D8SFB3_SELML, D8SHL0_SELML, D8SLC1_SELML, D8SMA7_SELML, D8SQ95_SELML, D8SSU5_SELML, D8SUN7_SELML, D8SW07_SELML, D8SXN9_SELML, D8T5V9_SELML, D8T8U6_SELML, D8TB67_SELML
Mixed, incl. Protein JINGUBANG-like, and Positive regulation of unidimensional cell growth: D8QNB3_SELML, D8QQJ8_SELML, D8QQX2_SELML, D8QU90_SELML, D8QUY8_SELML, D8QW58_SELML, D8QZS3_SELML, D8R6V8_SELML, D8R811_SELML, D8R9Q6_SELML, D8RAS8_SELML, D8RE96_SELML, D8REX6_SELML, D8RFA5_SELML, D8RH63_SELML, D8RHA9_SELML, D8RHT5_SELML, D8RHU2_SELML, D8RIG0_SELML, D8RLC3_SELML, D8RNN5_SELML, D8RPK3_SELML, D8RPV3_SELML, D8RZR9_SELML, D8S2R7_SELML, D8SAR0_SELML, D8SDF8_SELML, D8SE69_SELML, D8SFB3_SELML, D8SHL0_SELML, D8SLC1_SELML, D8SMA7_SELML, D8SQ95_SELML, D8SSU5_SELML, D8SUN7_SELML, D8SW07_SELML, D8SXN9_SELML, D8T5V9_SELML, D8T8U6_SELML, D8TB67_SELML
Mixed, incl. Protein JINGUBANG-like, and Positive regulation of unidimensional cell growth: D8QNB3_SELML, D8QQJ8_SELML, D8QQX2_SELML, D8QW58_SELML, D8QZS3_SELML, D8R6V8_SELML, D8R811_SELML, D8R9Q6_SELML, D8RAS8_SELML, D8RE96_SELML, D8REX6_SELML, D8RFA5_SELML, D8RH63_SELML, D8RHA9_SELML, D8RHT5_SELML, D8RHU2_SELML, D8RIG0_SELML, D8RLC3_SELML, D8RPK3_SELML, D8RPV3_SELML, D8RZR9_SELML, D8S2R7_SELML, D8SAR0_SELML, D8SDF8_SELML, D8SE69_SELML, D8SFB3_SELML, D8SLC1_SELML, D8SMA7_SELML, D8SSU5_SELML, D8SW07_SELML, D8T8U6_SELML, D8TB67_SELML
Mixed, incl. Protein JINGUBANG-like, and Positive regulation of unidimensional cell growth: D8QNB3_SELML, D8QQJ8_SELML, D8QQX2_SELML, D8QW58_SELML, D8QZS3_SELML, D8R6V8_SELML, D8R811_SELML, D8R9Q6_SELML, D8RAS8_SELML, D8RE96_SELML, D8REX6_SELML, D8RFA5_SELML, D8RH63_SELML, D8RHA9_SELML, D8RHT5_SELML, D8RHU2_SELML, D8RIG0_SELML, D8RLC3_SELML, D8S2R7_SELML, D8SAR0_SELML, D8SDF8_SELML, D8SE69_SELML, D8SLC1_SELML, D8SSU5_SELML, D8SW07_SELML, D8TB67_SELML
Mixed, incl. Positive regulation of unidimensional cell growth, and Protein JINGUBANG-like: D8QQJ8_SELML, D8QQX2_SELML, D8QW58_SELML, D8QZS3_SELML, D8R811_SELML, D8R9Q6_SELML, D8RAS8_SELML, D8RE96_SELML, D8REX6_SELML, D8RFA5_SELML, D8RHA9_SELML, D8RHU2_SELML, D8RIG0_SELML, D8RLC3_SELML, D8S2R7_SELML, D8SAR0_SELML, D8SDF8_SELML, D8SE69_SELML, D8SSU5_SELML, D8SW07_SELML, D8TB67_SELML
Mixed, incl. Transcriptional corepressor LEUNIG-like, and Protein JINGUBANG-like: D8QQJ8_SELML, D8QQX2_SELML, D8R9Q6_SELML, D8RE96_SELML, D8REX6_SELML, D8RFA5_SELML, D8RHA9_SELML, D8RHU2_SELML, D8RIG0_SELML, D8RLC3_SELML, D8S2R7_SELML, D8SDF8_SELML, D8SE69_SELML, D8SW07_SELML, D8TB67_SELML
Mixed, incl. Transcriptional corepressor LEUNIG-like, and Protein JINGUBANG-like: D8QQJ8_SELML, D8QQX2_SELML, D8REX6_SELML, D8RFA5_SELML, D8RHU2_SELML, D8RLC3_SELML, D8SE69_SELML, D8SW07_SELML
Cell-cell junction organization: D8QUY8_SELML, D8RNN5_SELML, D8SQ95_SELML, D8SUN7_SELML, D8SXN9_SELML
Mixed, incl. Protein of unknown function DUF3082, and Citric acid cycle (TCA cycle): D8RBU5_SELML, D8RFG2_SELML, D8RN07_SELML, D8RXT5_SELML, D8S0J6_SELML, D8SB85_SELML
SMN complex, and Plant La-related protein, RNA recognition motif: D8QWC1_SELML, D8R333_SELML, D8RZD5_SELML, D8S1P0_SELML, D8SAJ7_SELML, D8SME8_SELML, D8T982_SELML, D8TEN9_SELML
Mixed, incl. Domain of unknown function DUF3741, and Cystatin: D8QTB9_SELML, D8QXB0_SELML, D8RGA6_SELML, PAT1-2, D8RZ97_SELML, D8S4N5_SELML, D8S6R2_SELML, D8S7F2_SELML, D8SMY5_SELML, D8SY52_SELML
Domain of unknown function DUF3741, and Guanine nucleotide-exchange factor Sec12-like: D8QTB9_SELML, D8QXB0_SELML, D8RGA6_SELML, D8S6R2_SELML, D8SY52_SELML
Protein phosphatase regulator activity, and Serine/threonine-specific protein phosphatase/bis(5-nucleosyl)-tetraphosphatase: D8QS92_SELML, D8QUM6_SELML, D8QWJ2_SELML, D8QX59_SELML, D8QZA0_SELML, D8QZM3_SELML, D8R1F8_SELML, D8R3C8_SELML, D8R568_SELML, D8R682_SELML, D8RC96_SELML, D8RDI1_SELML, D8REL8_SELML, D8RI58_SELML, D8RPU5_SELML, FYPP3-1, D8RRR1_SELML, D8RS10_SELML, PPX-1, D8RUC3_SELML, D8RVA6_SELML, D8RWK3_SELML, D8RYX5_SELML, D8RZS7_SELML, D8S0V4_SELML, D8S0V9_SELML, D8S208_SELML, D8S3D9_SELML, D8S3T8_SELML, D8S6D3_SELML, D8S7U6_SELML, D8S9J2_SELML, D8S9Q2_SELML, D8SBI6_SELML, D8SMK6_SELML, D8SSM8_SELML, D8SV28_SELML, D8SXZ8_SELML, D8SYB5_SELML, D8SZC7_SELML, D8T2G9_SELML, D8T2I4_SELML, D8T2R8_SELML, D8T345_SELML, D8T3E3_SELML, D8T3F7_SELML, D8T749_SELML, D8T8I5_SELML, D8T8Z6_SELML, D8TAQ0_SELML, FYPP-2, D8TEI6_SELML
Phosphatase complex, and ERK/MAPK targets: D8QS92_SELML, D8QUM6_SELML, D8QX59_SELML, D8QZA0_SELML, D8QZM3_SELML, D8R1F8_SELML, D8R568_SELML, D8R682_SELML, D8RC96_SELML, D8RDI1_SELML, D8REL8_SELML, D8RI58_SELML, D8RPU5_SELML, D8RRR1_SELML, D8RS10_SELML, PPX-1, D8RVA6_SELML, D8RWK3_SELML, D8RYX5_SELML, D8RZS7_SELML, D8S0V9_SELML, D8S208_SELML, D8S3D9_SELML, D8S3T8_SELML, D8S6D3_SELML, D8S7U6_SELML, D8SBI6_SELML, D8SMK6_SELML, D8SV28_SELML, D8SXZ8_SELML, D8SYB5_SELML, D8T2I4_SELML, D8T2R8_SELML, D8T345_SELML, D8T3E3_SELML, D8T749_SELML, D8T8Z6_SELML, D8TEI6_SELML
Phosphatase complex, and ERK/MAPK targets: D8QS92_SELML, D8QUM6_SELML, D8QX59_SELML, D8QZA0_SELML, D8R568_SELML, D8R682_SELML, D8RC96_SELML, D8RDI1_SELML, D8REL8_SELML, D8RI58_SELML, D8RRR1_SELML, D8RS10_SELML, PPX-1, D8RVA6_SELML, D8RYX5_SELML, D8RZS7_SELML, D8S0V9_SELML, D8S208_SELML, D8S3D9_SELML, D8S3T8_SELML, D8S7U6_SELML, D8SBI6_SELML, D8SV28_SELML, D8SXZ8_SELML, D8SYB5_SELML, D8T2I4_SELML, D8T2R8_SELML, D8T345_SELML, D8T3E3_SELML, D8T749_SELML, D8T8Z6_SELML, D8TEI6_SELML
Phosphatase complex, and Serine/Threonine protein phosphatase PP2A-like: D8QS92_SELML, D8QUM6_SELML, D8QX59_SELML, D8R568_SELML, D8R682_SELML, D8RC96_SELML, D8REL8_SELML, D8RS10_SELML, PPX-1, D8RVA6_SELML, D8RYX5_SELML, D8RZS7_SELML, D8S0V9_SELML, D8S208_SELML, D8S3D9_SELML, D8S3T8_SELML, D8S7U6_SELML, D8SBI6_SELML, D8SV28_SELML, D8SXZ8_SELML, D8SYB5_SELML, D8T2I4_SELML, D8T345_SELML, D8T3E3_SELML, D8T749_SELML, D8T8Z6_SELML, D8TEI6_SELML
Phosphatase complex, and Serine/Threonine protein phosphatase PP2A-like: D8QS92_SELML, D8QUM6_SELML, D8QX59_SELML, D8R568_SELML, D8R682_SELML, D8RC96_SELML, D8RS10_SELML, PPX-1, D8RVA6_SELML, D8RYX5_SELML, D8S0V9_SELML, D8S208_SELML, D8S3D9_SELML, D8S3T8_SELML, D8SBI6_SELML, D8SV28_SELML, D8SXZ8_SELML, D8SYB5_SELML, D8T2I4_SELML, D8T345_SELML, D8T3E3_SELML, D8T749_SELML
Phosphatase complex: D8QS92_SELML, D8QX59_SELML, D8R568_SELML, D8RS10_SELML, PPX-1, D8RVA6_SELML, D8RYX5_SELML, D8S208_SELML, D8S3T8_SELML, D8SBI6_SELML, D8SV28_SELML, D8SXZ8_SELML, D8SYB5_SELML, D8T2I4_SELML, D8T3E3_SELML, D8T749_SELML
Protein phosphatase type 2A complex: D8R568_SELML, D8RS10_SELML, D8S3T8_SELML, D8SBI6_SELML, D8SXZ8_SELML, D8T2I4_SELML, D8T3E3_SELML
